A KEGG organism pathway
Organism: Daucus carota (carrot) (Eukaryotes > Plants > Eudicots > Parsley family)
The steps and any description are KEGG's general ones. This genome's genes are matched to them by orthology.

Reaction sequence 1:
1. 5-(2-Hydroxyethyl)-4-methylthiazole => 4-Methyl-5-(2-phosphooxyethyl)thiazole. ATP + 5-(2-Hydroxyethyl)-4-methylthiazole <=> ADP + 4-Methyl-5-(2-phosphooxyethyl)thiazole (R04448, EC 2.7.1.50). Catalysed by hydroxyethylthiazole kinase: 108196865.
2. New starting compound: 4-Amino-5-hydroxymethyl-2-methylpyrimidine => 4-Amino-2-methyl-5-(phosphooxymethyl)pyrimidine. ATP + 4-Amino-5-hydroxymethyl-2-methylpyrimidine <=> ADP + 4-Amino-2-methyl-5-(phosphooxymethyl)pyrimidine (R03471, EC 2.7.1.49). Catalysed by hydroxymethylpyrimidine kinase / phosphomethylpyrimidine kinase / thiamine-phosphate diphosphorylase: 108193421, 108205712.
3. 4-Amino-2-methyl-5-(phosphooxymethyl)pyrimidine => 4-Amino-5-hydroxymethyl-2-methylpyrimidine diphosphate. ATP + 4-Amino-2-methyl-5-(phosphooxymethyl)pyrimidine <=> ADP + 4-Amino-5-hydroxymethyl-2-methylpyrimidine diphosphate (R04509, EC 2.7.4.7). Catalysed by hydroxymethylpyrimidine kinase / phosphomethylpyrimidine kinase / thiamine-phosphate diphosphorylase: 108193421, 108205712.
4. 4-Amino-5-hydroxymethyl-2-methylpyrimidine diphosphate + 4-Methyl-5-(2-phosphooxyethyl)thiazole => Thiamin monophosphate. 4-Amino-5-hydroxymethyl-2-methylpyrimidine diphosphate + 4-Methyl-5-(2-phosphooxyethyl)thiazole <=> Diphosphate + Thiamin monophosphate (R03223, EC 2.5.1.3). Catalysed by hydroxymethylpyrimidine kinase / phosphomethylpyrimidine kinase / thiamine-phosphate diphosphorylase: 108193421, 108205712.

Reaction sequence 2 (genes listed for only part of it):
1. Glycine + NAD+ => ADP-5-ethyl-4-methylthiazole-2-carboxylate. NAD+ + Glycine + [Protein]-L-cysteine <=> ADP-5-ethyl-4-methylthiazole-2-carboxylate + Nicotinamide + [Protein]-dehydroalanine + 3 H2O (R10685, EC 2.4.2.60). Catalysed by cysteine-dependent adenosine diphosphate thiazole synthase: 108199579, 108204812, 108211831.
2. ADP-5-ethyl-4-methylthiazole-2-carboxylate => 2-(2-Carboxy-4-methylthiazol-5-yl)ethyl phosphate. Reaction R10711. No gene is listed for this step.
3. New starting compound: Aminoimidazole ribotide => 4-Amino-2-methyl-5-(phosphooxymethyl)pyrimidine. Reaction R03472. No gene is listed for this step.
4. 4-Amino-2-methyl-5-(phosphooxymethyl)pyrimidine => 4-Amino-5-hydroxymethyl-2-methylpyrimidine diphosphate. Reaction R04509 (108193421, 108205712), as in step 3 of reaction sequence 1.
5. 4-Amino-5-hydroxymethyl-2-methylpyrimidine diphosphate + 2-(2-Carboxy-4-methylthiazol-5-yl)ethyl phosphate => Thiamin monophosphate. 4-Amino-5-hydroxymethyl-2-methylpyrimidine diphosphate + 2-(2-Carboxy-4-methylthiazol-5-yl)ethyl phosphate <=> Thiamin monophosphate + Diphosphate + CO2 (R10712, EC 2.5.1.3). Catalysed by hydroxymethylpyrimidine kinase / phosphomethylpyrimidine kinase / thiamine-phosphate diphosphorylase: 108193421, 108205712.
6. Thiamin monophosphate => Thiamine. Thiamin monophosphate + H2O <=> Thiamine + Orthophosphate (R02135, EC 3.1.3.100). Catalysed by ribosome biogenesis GTPase / thiamine phosphate phosphatase: 108201840; thiamine phosphate phosphatase / amino-HMP aminohydrolase: 108210258.
7. Thiamine => Thiamin diphosphate. ATP + Thiamine <=> AMP + Thiamin diphosphate (R00619, EC 2.7.6.2). Catalysed by thiamine pyrophosphokinase: 108206733, 108210882.

Further reactions:
- Thiamin diphosphate => Thiamin monophosphate. Thiamin diphosphate + H2O <=> Thiamin monophosphate + Orthophosphate (R00615, EC 3.6.1.-). Catalysed by ribosome biogenesis GTPase / thiamine phosphate phosphatase: 108201840.
- Thiamin diphosphate => Thiamin triphosphate. Thiamin diphosphate + ADP <=> Thiamin triphosphate + AMP (R11319, EC 2.7.4.3). Catalysed by adenylate kinase: 108196419, 108200417, 108209536, 108215291, 108215986, 108216338, 108223145.
- N-Formyl-4-amino-5-aminomethyl-2-methylpyrimidine => 4-Amino-5-aminomethyl-2-methylpyrimidine. N-Formyl-4-amino-5-aminomethyl-2-methylpyrimidine + H2O <=> 4-Amino-5-aminomethyl-2-methylpyrimidine + Formate (R11313, EC 3.5.1.-). Catalysed by formylaminopyrimidine deformylase / aminopyrimidine aminohydrolase: 108197638, 108200312.
- 4-Amino-5-aminomethyl-2-methylpyrimidine => 4-Amino-5-hydroxymethyl-2-methylpyrimidine. 4-Amino-5-aminomethyl-2-methylpyrimidine + H2O <=> 4-Amino-5-hydroxymethyl-2-methylpyrimidine + Ammonia (R09993, EC 3.5.99.-). Catalysed by formylaminopyrimidine deformylase / aminopyrimidine aminohydrolase: 108197638, 108200312; thiamine phosphate phosphatase / amino-HMP aminohydrolase: 108210258.
- D-Glyceraldehyde 3-phosphate + Pyruvate => 1-Deoxy-D-xylulose 5-phosphate. Pyruvate + D-Glyceraldehyde 3-phosphate <=> 1-Deoxy-D-xylulose 5-phosphate + CO2 (R05636, EC 2.2.1.7). Catalysed by 1-deoxy-D-xylulose-5-phosphate synthase: 108192833, 108202654, 108210823, 108218939.
- [Enzyme]-cysteine + L-Cysteine => [Enzyme]-S-sulfanylcysteine. [Enzyme]-cysteine + L-Cysteine <=> [Enzyme]-S-sulfanylcysteine + L-Alanine (R07460, EC 2.8.1.7). Catalysed by cysteine desulfurase: 108215063.

Name of this pathway: Thiamine metabolism - Daucus carota (carrot)
KEGG pathway dcr00730
Class: Metabolism > Metabolism of cofactors and vitamins

Modules complete in this genome:
- Thiamine salvage pathway, HMP/HET => TMP (M00899)
